# Plant reproduction > flowering > flowering modulation > regulatory protein (FE)

Organism: Solanum lycopersicum
Source: MapMan bin assignment (MapMan store resource 539)

Genes assigned to this bin (1):
- LOC101255369 (myb family transcription factor IPN2)

Identifier: 28.1.3.3
Parent bin: Plant reproduction > flowering > flowering modulation
